A KEGG organism pathway
Organism: Cryobacterium sp. LW097 (Prokaryotes > Bacteria > Actinomycetota > Cryobacterium)
Genes are placed on KEGG's reference pathway by orthology. The organism may not use every step.

[Reactions]
* L-Glutamate => gamma-L-Glutamyl-L-cysteine. ATP + L-Glutamate + L-Cysteine <=> ADP + Orthophosphate + gamma-L-Glutamyl-L-cysteine (R00894, EC 6.3.2.2). Catalysed by glutamate---cysteine ligase / carboxylate-amine ligase: B7495_10250, B7495_11495, B7495_16870.
* Glutathione => Glutathione disulfide. Hydrogen peroxide + 2 Glutathione <=> Glutathione disulfide + 2 H2O (R00274, EC 1.11.1.9). Catalysed by glutathione peroxidase: B7495_05570, B7495_16705.
* Cys-Gly => Glycine + L-Cysteine. Cys-Gly + H2O <=> L-Cysteine + Glycine (R00899, EC 3.4.11.1, 3.4.11.2). Catalysed by leucyl aminopeptidase: B7495_08325; aminopeptidase N: pepN (B7495_09830).
* R-S-Cysteinylglycine => S-Substituted L-cysteine + Glycine. R-S-Cysteinylglycine + H2O <=> S-Substituted L-cysteine + Glycine (R04951, EC 3.4.11.1, 3.4.11.2). Catalysed by leucyl aminopeptidase: B7495_08325; aminopeptidase N: pepN.
* NADP+ => NADPH. Isocitrate + NADP+ <=> 2-Oxoglutarate + CO2 + NADPH + H+ (R00267, EC 1.1.1.42). Catalysed by isocitrate dehydrogenase: B7495_13880.
* NADP+ => NADPH. 6-Phospho-D-gluconate + NADP+ <=> D-Ribulose 5-phosphate + CO2 + NADPH + H+ (R01528, EC 1.1.1.44). Catalysed by 6-phosphogluconate dehydrogenase: gnd (B7495_00015), B7495_11780.
* NADP+ => NADPH. beta-D-Glucose 6-phosphate + NADP+ <=> D-Glucono-1,5-lactone 6-phosphate + NADPH + H+ (R02736, EC 1.1.1.363, 1.1.1.49). Catalysed by glucose-6-phosphate 1-dehydrogenase: B7495_08810.

This pathway is Glutathione metabolism - Cryobacterium sp. LW097.
KEGG pathway cry00480
Class: Metabolism > Metabolism of other amino acids
